Organism: Sediminispirochaeta smaragdinae DSM 11293, genome GCF_000143985.1 (Spirochaetota); 33 of 33 orthologous groups of one pathway present.

- RplA, Ribosomal protein L1 (COG0081): SPIRS_RS04790 (WP_013253544.1, 227 aa)
- RplB, Ribosomal protein L2 (COG0090): SPIRS_RS04850 (WP_013253556.1, 274 aa)
- RplC, Ribosomal protein L3 (COG0087): SPIRS_RS04835 (WP_013253553.1, 206 aa)
- RplD, Ribosomal protein L4 (COG0088): SPIRS_RS04840 (WP_013253554.1, 209 aa)
- RplE, Ribosomal protein L5 (COG0094): SPIRS_RS04895 (WP_013253565.1, 184 aa)
- RplF, Ribosomal protein L6P/L9E (COG0097): SPIRS_RS04905 (WP_013253568.1, 179 aa)
- RplI, Ribosomal protein L9 (COG0359): SPIRS_RS14520 (WP_013255437.1, 199 aa)
- RplJ, Ribosomal protein L10 (COG0244): SPIRS_RS04795 (WP_013253545.1, 178 aa)
- RplK, Ribosomal protein L11 (COG0080): SPIRS_RS04785 (WP_013253543.1, 143 aa)
- RplL, Ribosomal protein L7/L12 (COG0222): SPIRS_RS04800 (WP_013253546.1, 129 aa)
- RplM, Ribosomal protein L13 (COG0102): SPIRS_RS18925 (WP_013256298.1, 142 aa)
- RplN, Ribosomal protein L14 (COG0093): SPIRS_RS04885 (WP_013253563.1, 122 aa)
- RplO, Ribosomal protein L15 (COG0200): SPIRS_RS04925 (WP_013253572.1, 153 aa)
- RplP, Ribosomal protein L16/L10AE (COG0197): SPIRS_RS04870 (WP_013253560.1, 138 aa)
- RplQ, Ribosomal protein L17 (COG0203): SPIRS_RS04955 (WP_013253579.1, 164 aa)
- RplR, Ribosomal protein L18 (COG0256): SPIRS_RS04910 (WP_013253569.1, 122 aa)
- RplS, Ribosomal protein L19 (COG0335): SPIRS_RS09500 (WP_013254466.1, 125 aa)
- RplT, Ribosomal protein L20 (COG0292): SPIRS_RS13090 (WP_013255164.1, 119 aa)
- RplU, Ribosomal protein L21 (COG0261): SPIRS_RS09120 (WP_013254392.1, 104 aa)
- RplV, Ribosomal protein L22 (COG0091): SPIRS_RS04860 (WP_013253558.1, 120 aa)
- RplW, Ribosomal protein L23 (COG0089): SPIRS_RS04845 (WP_013253555.1, 100 aa)
- RplX, Ribosomal protein L24 (COG0198): SPIRS_RS04890 (WP_013253564.1, 105 aa)
- RplY, Ribosomal protein L25 (general stress protein Ctc) (COG1825): SPIRS_RS09185 (WP_013254404.1, 209 aa)
- RpmA, Ribosomal protein L27 (COG0211): SPIRS_RS09130 (WP_013254394.1, 85 aa)
- RpmB, Ribosomal protein L28 (COG0227): SPIRS_RS13990 (WP_013255336.1, 75 aa)
- RpmC, Ribosomal protein L29 (COG0255): SPIRS_RS04875 (WP_013253561.1, 67 aa)
- RpmD, Ribosomal protein L30/L7E (COG1841): SPIRS_RS04920 (WP_013253571.1, 64 aa)
- RpmE, Ribosomal protein L31 (COG0254): SPIRS_RS16025 (WP_013255735.1, 67 aa)
- RpmF, Ribosomal protein L32 (COG0333): SPIRS_RS09550 (WP_013254477.1, 62 aa)
- RpmG, Ribosomal protein L33 (COG0267): SPIRS_RS22335 (WP_013253540.1, 58 aa)
- RpmH, Ribosomal protein L34 (COG0230): SPIRS_RS00025 (WP_013252630.1, 51 aa)
- RpmI, Ribosomal protein L35 (COG0291): SPIRS_RS13085 (WP_013255163.1, 66 aa)
- RpmJ, Ribosomal protein L36 (COG0257): SPIRS_RS22095 (WP_013253574.1, 37 aa)

Pathway or system: Ribosome 50S subunit.
